2817478.3 (emmamglass/ProbioticsAndWomensHealth): Riboflavin metabolism
Organism: Bacillus hominis
10 reactions and 19 genes.
The model file names no subsystems; reactions are grouped by the subsystem or pathway that their identifiers have in BiGG, VMH, KEGG or MetaCyc, so a group may be only a fragment of its pathway.
Identifiers like btf:YBT020_20245 are KEGG genes, often of other species, which seem to stand in for this genome's matching genes.

1. 5-Amino-6-(5-Phosphoribitylamino)Uracil:Nadp+ 1'-Oxidoreductase, EC 1.1.1.193
   5-Amino-6--5-phosphoribitylaminouracil + NADP ⇌ NADPH + H+ + 5-Amino-6--5-phosphoribosylaminouracil  (cytosol)
   Genes: btf:YBT020_20245

2. 5-amino-6-(5-phosphoribitylamino)uracil phosphatase, EC 3.1.3.-, 3.1.3.104
   H2O + 5-Amino-6--5-phosphoribitylaminouracil → 4--1-D-Ribitylamino-5-aminouracil + Phosphate  (cytosol)
   Genes: bwe:BcerKBAB4_1075 or baci:B1NLA3E_08120 or vpn:A21D_01744 or vil:CFK37_10160 or pchi:PC41400_25605 or erm:EYR00_04730 or ntr:B0W44_17335 or ccb:Clocel_2409 or fpei:C4N17_02790 or ggh:GHH_c06970

3. 5-amino-6-(D-ribitylamino)uracil butanedionetransferase, EC 2.5.1.78
   3-4-dihydroxy-2-butanone4-phosphate + 4--1-D-Ribitylamino-5-aminouracil → 6-7-Dimethyl-8--1-D-ribityllumazine + 2 H2O + Phosphate + H+  (cytosol)
   Genes: bcz:BCE33L3868

4. 6,7-Dimethyl-8-(1-D-ribityl)lumazine:6,7-dimethyl-8-(1-D-ribityl), EC 2.5.1.9
   H+ + 2 6-7-Dimethyl-8--1-D-ribityllumazine → Riboflavin + 4--1-D-Ribitylamino-5-aminouracil  (cytosol)
   Genes: ban:BA_4332

5. ATP:riboflavin 5'-phosphotransferase, EC 2.7.1.26
   Riboflavin + ATP ⇌ ADP + FMN  (cytosol)
   Genes: btl:BALH_1837 or fsa:C5Q98_01020 or sbr:SY1_23010 or bwe:BcerKBAB4_3631

6. ATP:FMN adenylyltransferase, EC 2.7.7.2
   ATP + FMN → FAD + PPi  (cytosol)
   Genes: btl:BALH_1837 or fsa:C5Q98_01020 or sbr:SY1_23010 or bwe:BcerKBAB4_3631

7. Fmn Hydrolase, EC 3.1.3.-, 3.1.3.102, 3.1.3.2
   H2O + FMN → Phosphate + H+ + Riboflavin  (cytosol)
   Genes: erm:EYR00_04730

8. GTP 7,8-8,9-dihydrolase (diphosphate-forming), EC 3.5.4.25
   3 H2O + GTP → PPi + Formate + 3 H+ + 2,5-Diamino-6-(5'-phosphoribosylamino)-4-pyrimidineone  (cytosol)
   Genes: arn:CGK93_10245 or bwe:BcerKBAB4_3943

9. 2,5-Diamino-6-hydroxy-4-(5-phosphoribosylamino)-pyrimidine 2-aminohydrolase, EC 3.5.4.26
   2,5-Diamino-6-(5'-phosphoribosylamino)-4-pyrimidineone + H2O + H+ → 5-Amino-6--5-phosphoribosylaminouracil + NH3  (cytosol)
   Genes: btf:YBT020_20245

10. 3,4-Dihydroxy-2-butanone 4-phosphate synthase, EC 4.1.99.12
   D-Ribulose5-phosphate → Formate + H+ + 3-4-dihydroxy-2-butanone4-phosphate  (cytosol)
   Genes: bwe:BcerKBAB4_3943

Genes: btf:YBT020_20245, btl:BALH_1837, fsa:C5Q98_01020, sbr:SY1_23010, bwe:BcerKBAB4_3631, bwe:BcerKBAB4_1075, baci:B1NLA3E_08120, vpn:A21D_01744, vil:CFK37_10160, pchi:PC41400_25605, erm:EYR00_04730, ntr:B0W44_17335, ccb:Clocel_2409, fpei:C4N17_02790, ggh:GHH_c06970, arn:CGK93_10245, bwe:BcerKBAB4_3943, bcz:BCE33L3868, ban:BA_4332